Lipopolysaccharide Biosynthesis / Recycling in Flavobacterium daejeonense DSM 17708
Subsystem of EMBL GEMs Flavobacterium daejeonense DSM 17708, a genome-scale metabolic model of Flavobacterium daejeonense DSM 17708. It holds 15 reactions and 13 genes.
The model file names no subsystems; reactions are grouped by the subsystem or pathway that their identifiers have in BiGG, VMH, KEGG or MetaCyc, so a group may be only a fragment of its pathway.

reaction | equation | compartment | EC | gene rule | PMID
3-deoxy -D-manno-octulosonic -acid 8-phosphate synthase | D-Arabinose 5-phosphate + H2O + Phosphoenolpyruvate → 3-Deoxy-D-manno-octulosonate 8-phosphate + Phosphate | cytosol | 2.5.1.55 | WP_026715191.1 | -
3-deoxy-manno-octulosonate-8-phosphatase | H2O + 3-Deoxy-D-manno-octulosonate 8-phosphate → 3-Deoxy-D-manno-2-octulosonate + Phosphate | cytosol | 3.1.3.45 | WP_026715118.1 | -
3-deoxy-manno-octulosonate cytidylyltransferase | CTP + 3-Deoxy-D-manno-2-octulosonate → CMP-3-deoxy-D-manno-octulosonate + Diphosphate | cytosol | 2.7.7.38 | WP_026713571.1 | -
3-deoxy-D-manno-octulosonic acid transferase | CMP-3-deoxy-D-manno-octulosonate + 2,3,2'3'-Tetrakis(beta-hydroxymyristoyl)-D-glucosaminyl-1,6-beta-D-glucosamine 1,4'-bisphosphate → CMP + H+ + KDO-lipid IV(A) | cytosol | 2.4.99.12 | WP_026712391.1 | -
3-deoxy-D-manno-octulosonic acid transferase | CMP-3-deoxy-D-manno-octulosonate + KDO-lipid IV(A) → CMP + H+ + KDO(2)-lipid IV(A) | cytosol | 2.4.99.13 | WP_026712391.1 | -
Endotoxin Synthesis (palmitoleoyl ACP) | Cis-hexadec-9-enoyl-[acyl-carrier protein] (n-C16:1) + KDO(2)-lipid IV(A) → Acyl carrier protein + KDO(2)-lipid IV(A) with palmitoleoyl | cytosol | - | WP_026715003.1 | -
UDP-N-acetylglucosamine acyltransferase | (R)-3-Hydroxytetradecanoyl-[acyl-carrier protein] + UDP-N-acetyl-D-glucosamine ⇌ Acyl carrier protein + UDP-3-O-(3-hydroxytetradecanoyl)-N-acetylglucosamine | cytosol | 2.3.1.129 | WP_026713605.1 | -
UDP-3-O-acetylglucosamine deacetylase | H2O + UDP-3-O-(3-hydroxytetradecanoyl)-N-acetylglucosamine → Acetate + UDP-3-O-(3-hydroxytetradecanoyl)-D-glucosamine | cytosol | 3.5.1.108 | WP_026713604.1 | -
UDP-3-O-(3-hydroxymyristoyl)glucosamine acyltransferase | (R)-3-Hydroxytetradecanoyl-[acyl-carrier protein] + UDP-3-O-(3-hydroxytetradecanoyl)-D-glucosamine → Acyl carrier protein + H+ + UDP-2,3-bis(3-hydroxytetradecanoyl)glucosamine | cytosol | 2.3.1.191 | WP_026713603.1 | -
Lipid A disaccaride synthase | 2,3-Bis(3-hydroxytetradecanoyl)-beta-D-glucosaminyl 1-phosphate + UDP-2,3-bis(3-hydroxytetradecanoyl)glucosamine → H+ + Lipid A Disaccharide + UDP | cytosol | 2.4.1.182 | WP_026712780.1 | -
Tetraacyldisaccharide 4'kinase | ATP + Lipid A Disaccharide → ADP + H+ + 2,3,2'3'-Tetrakis(beta-hydroxymyristoyl)-D-glucosaminyl-1,6-beta-D-glucosamine 1,4'-bisphosphate | cytosol | 2.7.1.130 | WP_026713159.1 | -
UDP-sugar hydrolase | H2O + UDP-2,3-bis(3-hydroxytetradecanoyl)glucosamine → 2 H+ + 2,3-Bis(3-hydroxytetradecanoyl)-beta-D-glucosaminyl 1-phosphate + UMP | cytosol | 3.6.1.54 | WP_026715385.1 | -
Endotoxin Synthesis (myristoyl transferase) | KDO(2)-lipid IV(A) with palmitoleoyl + Myristoyl-ACP (n-C14:0ACP) → Acyl carrier protein + Cold adapted KDO(2)-lipid (A) | cytosol | - | - | -
Lipid (cold) A transport via ABC system (periplasm) | ATP [cytosol] + H2O [cytosol] + Cold adapted KDO(2)-lipid (A) [cytosol] → ADP [cytosol] + H+ [cytosol] + Phosphate [cytosol] + Cold adapted KDO(2)-lipid (A) [periplasm] | several | - | WP_026713685.1 or WP_026714978.1 | -
Cold lipid A transport via vector (periplasm to extracellular) | Cold adapted KDO(2)-lipid (A) [periplasm] → Cold adapted KDO(2)-lipid (A) [extracellular space] | several | - | - | -

Genes: WP_026715003.1, WP_026713571.1, WP_026715118.1, WP_026715191.1, WP_026713685.1, WP_026714978.1, WP_026712780.1, WP_026712391.1, WP_026713159.1, WP_026713603.1, WP_026713605.1, WP_026713604.1, WP_026715385.1